Cyanoamino acid metabolism - Alkalicoccobacillus gibsonii
KEGG pathway bgi00460
Organism: Alkalicoccobacillus gibsonii (Prokaryotes > Bacteria > Bacilli > Alkalicoccobacillus)
The steps and any description are KEGG's general ones. This genome's genes are matched to them by orthology.
Class: Metabolism > Metabolism of other amino acids

[Reactions]
* L-Asparagine => L-Aspartate. L-Asparagine + H2O <=> L-Aspartate + Ammonia (R00485, EC 3.5.1.1). Catalysed by L-asparaginase: BGM20_05520, BGM20_16395.
* 3-Cyano-L-alanine => gamma-Glutamyl-beta-cyanoalanine. 3-Cyano-L-alanine + L-Glutamate <=> gamma-Glutamyl-beta-cyanoalanine + H2O (R03970, EC 2.3.2.2). Catalysed by gamma-glutamyltranspeptidase / glutathione hydrolase: BGM20_03770.
* 3-Aminopropiononitrile => gamma-Glutamyl-beta-aminopropiononitrile. 3-Aminopropiononitrile + L-Glutamate <=> gamma-Glutamyl-beta-aminopropiononitrile + H2O (R03971, EC 2.3.2.2). Catalysed by gamma-glutamyltranspeptidase / glutathione hydrolase: BGM20_03770.
* Glycine <=> L-Serine. 5,10-Methylenetetrahydrofolate + Glycine + H2O <=> Tetrahydrofolate + L-Serine (R00945, EC 2.1.2.1). Catalysed by glycine hydroxymethyltransferase: BGM20_12670.
